Glyoxylate and dicarboxylate metabolism in unclassified Lachnospiraceae (metagenomic species pangenome msp_1118)
Subsystem of Gut microbiome atlas model msp_1118, a genome-scale metabolic model of unclassified Lachnospiraceae (metagenomic species pangenome msp_1118). It holds 4 reactions.
The model file names no subsystems; reactions are grouped by the subsystem or pathway that their identifiers have in BiGG, VMH, KEGG or MetaCyc, so a group may be only a fragment of its pathway.

1. glycolaldehyde:NAD+ oxidoreductase (rxn00979), EC 1.2.1.21
   H2O + NAD + Glycolaldehyde -> NADH + 2 H+ + Glycolate  (cytosol)

2. (S)-2-Hydroxy-acid:oxygen 2-oxidoreductase (rxn00333), EC 1.1.3.15
   O2 + Glycolate -> H2O2 + Glyoxalate  (cytosol)

3. 2-Phosphoglycolate phosphohydrolase (rxn00980), EC 3.1.3.18
   H2O + 2-Phosphoglycolate -> Phosphate + H+ + Glycolate  (cytosol)

4. L-Glutamate:ferredoxin oxidoreductase (transaminating) (rxn12822), EC 1.4.7.1
   2-Oxoglutarate + L-Glutamine + 2 H+ + 2 Reducedferredoxin -> 2 L-Glutamate + 2 Oxidizedferredoxin  (cytosol)